# Photosynthesis > photophosphorylation > photosystem II > repair and reassembly cycle > assembly factor (MET1)

Organism: Vanilla planifolia
Source: MapMan bin assignment (PLAZA 5.0)

Genes assigned to this bin (1):
- HPP92_001905

Identifier: 1.1.1.4.7
Parent bin: Photosynthesis > photophosphorylation > photosystem II > repair and reassembly cycle
